Phosphatidylethanolamine biosynthesis in Paramixta manurensis

Class: Phospholipid metabolism. Proteins placed by automatic annotation (unreviewed entries).

Sub-pathway: phosphatidylethanolamine from CDP-diacylglycerol
Step 2 of 2: phosphatidylserine decarboxylase (EC 4.1.1.65). Genes: psd (PMPD1_3923, A0A6M8UPI7)
  a 1,2-diacyl-sn-glycero-3-phospho-L-serine + H(+) = a 1,2-diacyl-sn-glycero-3-phosphoethanolamine + CO2 [RHEA:20828]
